MapMan bin: Co-factor and vitamine metabolism > biotin;Co-factor and vitamine metabolism > molybdenum cofactor
Species: Chlamydomonas reinhardtii
Database: MapMan bin assignment (MapMan 3, JGI v5.5)
Parent bin: Co-factor and vitamine metabolism > biotin;Co-factor and vitamine metabolism

Genes assigned to this bin (1):
- CHLRE_13g602901v5 (uncharacterized protein)
